A KEGG organism pathway
Organism: Dehalobacter sp. CF (Prokaryotes > Bacteria > Clostridia > Dehalobacter)
The steps and any description are KEGG's general ones. This genome's genes are matched to them by orthology.

## Reaction sequence 1 (genes listed for only part of it)
Step 1: 3-Phospho-D-glycerate => 3-Phosphonooxypyruvate. 3-Phospho-D-glycerate + NAD+ <=> 3-Phosphonooxypyruvate + NADH + H+ (R01513, EC 1.1.1.95). Catalysed by D-3-phosphoglycerate dehydrogenase / 2-oxoglutarate reductase: DCF50_p2039, DCF50_p2120.
Step 2: 3-Phosphonooxypyruvate => O-Phospho-L-serine. O-Phospho-L-serine + 2-Oxoglutarate <=> 3-Phosphonooxypyruvate + L-Glutamate (R04173, EC 2.6.1.52). Catalysed by phosphoserine aminotransferase: DCF50_p2040.
Step 3: O-Phospho-L-serine => L-Serine. Reaction R00582. No gene is listed for this step.

## Reaction sequence 2 (genes listed for only part of it)
Step 1: D-Ribulose 5-phosphate + Formaldehyde => D-arabino-Hex-3-ulose 6-phosphate. Reaction R05338. No gene is listed for this step.
Step 2: D-arabino-Hex-3-ulose 6-phosphate => D-Fructose 6-phosphate. Reaction R05339. No gene is listed for this step.
Step 3: D-Fructose 6-phosphate => D-Fructose 1,6-bisphosphate. ATP + D-Fructose 6-phosphate <=> ADP + D-Fructose 1,6-bisphosphate (R00756, EC 2.7.1.11). Catalysed by 6-phosphofructokinase 1: DCF50_p872.
Step 4: D-Fructose 1,6-bisphosphate <=> D-Glyceraldehyde 3-phosphate. D-Fructose 1,6-bisphosphate <=> Glycerone phosphate + D-Glyceraldehyde 3-phosphate (R01068, EC 4.1.2.13). Catalysed by fructose-bisphosphate aldolase, class II: DCF50_p2811.

## Further reactions
Glycine => L-Serine. 5,10-Methylenetetrahydrofolate + Glycine + H2O <=> Tetrahydrofolate + L-Serine (R00945, EC 2.1.2.1). Catalysed by glycine hydroxymethyltransferase: DCF50_p2888.
Hydroxypyruvate => D-Glycerate. D-Glycerate + NAD+ <=> Hydroxypyruvate + NADH + H+ (R01388, EC 1.1.1.29). Catalysed by glycerate dehydrogenase: DCF50_p1017.
2-Phospho-D-glycerate <=> Phosphoenolpyruvate. 2-Phospho-D-glycerate <=> Phosphoenolpyruvate + H2O (R00658, EC 4.2.1.11). Catalysed by enolase 1/2/3: DCF50_p2826.
CO2 => Formylmethanofuran. Formylmethanofuran + 2 Oxidized ferredoxin + H2O <=> Methanofuran + 2 Reduced ferredoxin + CO2 + 2 H+ (R03015, EC 1.2.7.12). Catalysed by formylmethanofuran dehydrogenase subunit E: DCF50_p2223.
5-Methyl-5,6,7,8-tetrahydromethanopterin + Coenzyme M <=> 2-(Methylthio)ethanesulfonate. 5-Methyl-5,6,7,8-tetrahydromethanopterin + Coenzyme M + 2 Sodium cation(side 1) <=> 5,6,7,8-Tetrahydromethanopterin + 2-(Methylthio)ethanesulfonate + 2 Sodium cation(side 2) (R04347, EC 7.2.1.4). Catalysed by tetrahydromethanopterin S-methyltransferase subunit H: DCF50_p692.
Acetate <=> Acetyl phosphate. ATP + Acetate <=> ADP + Acetyl phosphate (R00315, EC 2.7.2.1). Catalysed by acetate kinase: DCF50_p2165.
Acetate <=> Acetyl-CoA. ATP + Acetate + CoA <=> AMP + Diphosphate + Acetyl-CoA (R00235, EC 6.2.1.1). Catalysed by acetyl-CoA synthetase: DCF50_p435, DCF50_p733, DCF50_p976.
Acetyl-CoA => 5-Methyl-5,6,7,8-tetrahydromethanopterin. Acetyl-CoA + 5,6,7,8-Tetrahydromethanopterin <=> CoA + 5-Methyl-5,6,7,8-tetrahydromethanopterin + CO (R09096). Catalysed by acetyl-CoA decarbonylase/synthase, CODH/ACS complex subunit delta: acsD (DCF50_p287); acetyl-CoA decarbonylase/synthase, CODH/ACS complex subunit gamma: acsC (DCF50_p286).
D-Fructose 1,6-bisphosphate => D-Fructose 6-phosphate. D-Fructose 1,6-bisphosphate + H2O <=> D-Fructose 6-phosphate + Orthophosphate (R00762, EC 3.1.3.11). Catalysed by fructose-1,6-bisphosphatase II: DCF50_p2899.
CO2 <=> CO. CO + H2O + 2 Oxidized ferredoxin <=> CO2 + 2 Reduced ferredoxin + 2 H+ (R07157, EC 1.2.7.4). Catalysed by anaerobic carbon-monoxide dehydrogenase catalytic subunit: cooS1 (DCF50_p290).
CO => Acetyl-CoA. Acetyl-CoA + Tetrahydrosarcinapterin <=> CoA + 5-Methyl-H4SPT + CO (R10219). Catalysed by acetyl-CoA decarbonylase/synthase, CODH/ACS complex subunit delta: acsD; acetyl-CoA decarbonylase/synthase, CODH/ACS complex subunit gamma: acsC.
L-Serine => 5,10-Methylenetetrahydromethanopterin. L-Serine + 5,6,7,8-Tetrahydromethanopterin <=> 5,10-Methylenetetrahydromethanopterin + Glycine + H2O (R09099, EC 2.1.2.1). Catalysed by glycine hydroxymethyltransferase: DCF50_p2888.
2-Phospho-D-glycerate <=> 3-Phospho-D-glycerate (R01518, EC 5.4.2.12). Catalysed by 2,3-bisphosphoglycerate-independent phosphoglycerate mutase: DCF50_p2827; 2,3-bisphosphoglycerate-independent phosphoglycerate mutase: DCF50_p801.
CO2 => Formate. Formate + NADP+ <=> CO2 + NADPH + H+ (R00134, EC 1.17.1.10). Catalysed by formate dehydrogenase (NADP+) alpha subunit: DCF50_p1622.
Formate => CO2. Formate + NAD+ <=> H+ + CO2 + NADH (R00519, EC 1.17.1.9). Catalysed by formate dehydrogenase major subunit: DCF50_p927; formate dehydrogenase iron-sulfur subunit: DCF50_p925; formate dehydrogenase subunit gamma: DCF50_p924.
Formylmethanofuran => Formate. Formylmethanofuran + H2O <=> Formate + Methanofuran (R08060, EC 1.2.7.12). Catalysed by formylmethanofuran dehydrogenase subunit E: DCF50_p2223.
Links Coenzyme M + 5-Methyl-H4SPT and 2-(Methylthio)ethanesulfonate + Tetrahydrosarcinapterin. 5-Methyl-H4SPT + Coenzyme M + 2 Sodium cation(side 1) <=> Tetrahydrosarcinapterin + 2-(Methylthio)ethanesulfonate + 2 Sodium cation(side 2) (R12291, EC 7.2.1.4). Catalysed by tetrahydromethanopterin S-methyltransferase subunit H: DCF50_p692.
Methylamine => N-Methyl-L-glutamate. Methylamine + L-Glutamate <=> Ammonia + N-Methyl-L-glutamate (R01586, EC 2.1.1.21). Catalysed by methylamine---glutamate N-methyltransferase subunit C: DCF50_p689.

This pathway is Methane metabolism - Dehalobacter sp. CF.
KEGG pathway dec00680
Class: Metabolism > Energy metabolism
